TCA cycle in Corynebacterium genitalium ATCC 33030
Subsystem of EMBL GEMs Corynebacterium genitalium ATCC 33030, a genome-scale metabolic model of Corynebacterium genitalium ATCC 33030. It holds 3 reactions and 3 genes.
The model file names no subsystems; reactions are grouped by the subsystem or pathway that their identifiers have in BiGG, VMH, KEGG or MetaCyc, so a group may be only a fragment of its pathway.

- ATP + Bicarbonate + Pyruvate => ADP + H+ + Oxaloacetate + Phosphate in the cytosol. Pyruvate carboxylase (EC 6.4.1.1), encoded by WP_005286348.1 or WP_005289872.1.
- Nicotinamide adenine dinucleotide + Dihydrolipoamide => H+ + Nicotinamide adenine dinucleotide - reduced + Lipoamide in the cytosol. Pyruvate dehydrogenase (dihydrolipoamide dehydrogenase) reversible (EC 1.8.1.4), encoded by WP_040423431.1.
- 2-Oxoglutarate + H+ + Lipoamide <=> CO2 + S Succinyldihydrolipoamide in the cytosol. Oxoglutarate dehydrogenase (lipoamide) (EC 1.2.4.2), no gene assigned.

Genes: WP_005286348.1, WP_005289872.1, WP_040423431.1